Solute transport > carrier-mediated transport > OPT family
Elaeis guineensis, MapMan bin assignment (PLAZA 5.0)

Identifier: 24.2.10
Parent bin: Solute transport > carrier-mediated transport
Child terms with annotated genes: Solute transport > carrier-mediated transport > OPT family > oligopeptide transporter (OPT) (9)

Solute transport > carrier-mediated transport > OPT family > oligopeptide transporter (OPT) (9):
- p5.00_sc00075_p0006
- p5.00_sc00024_p0046
- p5.00_sc32325_p0001
- p5.00_sc00027_p0003
- p5.00_sc00238_p0005
- p5.00_sc00002_p0066
- p5.00_sc00011_p0069
- p5.00_sc01908_p0002
- p5.00_sc00002_p0309
